L-histidine degradation into L-glutamate in Syntrophaceticus schinkii

Class: Amino-acid degradation. Proteins placed by automatic annotation (unreviewed entries).

Sub-pathway: N-formimidoyl-L-glutamate from L-histidine
Step 2 of 3: urocanate hydratase (EC 4.2.1.49). Genes: uroc (SSCH_560018, A0A0B7MGD4)
  4-imidazolone-5-propanoate = trans-urocanate + H2O [RHEA:13101]
Step 3 of 3: imidazolonepropionase (EC 3.5.2.7). Genes: hutI (SSCH_560013, A0A0B7MGC8)
  4-imidazolone-5-propanoate + H2O = N-formimidoyl-L-glutamate [RHEA:23660]

Not placed at a step:
Other members. Genes: SSCH_560014 (A0A0B7MHZ3)
